Central Metabolism in Photobacterium jeanii R 40508
Subsystem of EMBL GEMs Photobacterium jeanii R 40508, a genome-scale metabolic model of Photobacterium jeanii R 40508. It holds 4 reactions and 4 genes.
The model file names no subsystems; reactions are grouped by the subsystem or pathway that their identifiers have in BiGG, VMH, KEGG or MetaCyc, so a group may be only a fragment of its pathway.

reaction | equation | compartment | EC | gene rule | PMID
Glycerol-3-phosphate dehydrogenase (FAD) | Flavin adenine dinucleotide oxidized + Glycerol 3-phosphate => Dihydroxyacetone phosphate + Flavin adenine dinucleotide reduced | cytosol | 1.1.99.5 | WP_068330464.1 | -
Inositol 2-dehydrogenase | Myo-Inositol + Nicotinamide adenine dinucleotide => H+ + Nicotinamide adenine dinucleotide - reduced + 2-Inosose | cytosol | 1.1.1.18 | WP_084406546.1 | -
3-oxoacid CoA-transferase (Succinyl-CoA: acetoacetate) | Acetoacetate + Succinyl-CoA => Acetoacetyl-CoA + Succinate | cytosol | 2.8.3.5 | WP_068326669.1 | -
Pyruvate synthase | Coenzyme A + Pyruvate + Ferredoxin (oxidized form 4:2) => Acetyl-CoA + CO2 + H+ + Ferredoxin (reduced form 4:2) | cytosol | - | WP_068331977.1 | -